Organism: Pseudoduganella rivuli. Proteins placed by automatic annotation (unreviewed entries).

Sub-pathway: L-threonine from L-aspartate
Step 1 of 5: aspartate kinase (EC 2.7.2.4). Genes: GJ700_10030 (A0A7X2IL68), GJ700_19020 (A0A7X2IQ94)
  L-aspartate + ATP = 4-phospho-L-aspartate + ADP [RHEA:23776]
Step 2 of 5: aspartate-semialdehyde dehydrogenase (EC 1.2.1.11). Genes: asd (GJ700_25175, A0A7X2IS07)
  L-aspartate 4-semialdehyde + phosphate + NADP(+) = 4-phospho-L-aspartate + NADPH + H(+) [RHEA:24284]
Step 4 of 5: homoserine kinase (EC 2.7.1.39). Genes: thrB (GJ700_08295, A0A7X2IKW0), thrB (GJ700_15800, A0A7X2INL8)
  L-homoserine + ATP = O-phospho-L-homoserine + ADP + H(+) [RHEA:13985]

Not placed at a step:
Other members. Genes: GJ700_24920 (A0A7X2IRT3)

Pathway: L-threonine biosynthesis (amino-acid biosynthesis) in Pseudoduganella rivuli.
